Tricarboxylic acid cycle in Bacillus benzoevorans

Class: Carbohydrate metabolism. Proteins placed by automatic annotation (unreviewed entries).

Sub-pathway: oxaloacetate from (S)-malate (quinone route)
Step 1 of 1: malate dehydrogenase (quinone) (EC 1.1.5.4). Genes: mqo (HNR53_002079, A0A7X0HTJ9)
  (S)-malate + a quinone = a quinol + oxaloacetate [RHEA:46012]

Sub-pathway: isocitrate from oxaloacetate
Step 1 of 2: citrate synthase (unknown stereospecificity) (EC 2.3.3.16); citrate (Si)-synthase (EC 2.3.3.1). Genes: HNR53_002312 (A0A7X0HRQ7)
  oxaloacetate + acetyl-CoA + H2O = citrate + CoA + H(+) [RHEA:16845]
Step 2 of 2: aconitate hydratase (EC 4.2.1.3). Genes: HNR53_001107 (A0A7X0HPF3), HNR53_004068 (A0A7X0LX47)
  citrate = D-threo-isocitrate [RHEA:10336]

Sub-pathway: succinate from succinyl-CoA (ligase route)
Step 1 of 1: succinate--CoA ligase (ADP-forming) (EC 6.2.1.5); succinate--CoA ligase (GDP-forming) (EC 6.2.1.4). Genes: sucC (HNR53_000416, A0A7X0HN24), sucD (HNR53_000417, A0A7X0HN91)
  succinate + ATP + CoA = succinyl-CoA + ADP + phosphate [RHEA:17661]
  GTP + succinate + CoA = succinyl-CoA + GDP + phosphate [RHEA:22120]
